Organism: Mus musculus (translated from human by orthology)

Regulation collected from pathway and interaction resources:
- Pkd2 (Polycystin-2) activates [this gene product] [TRIP; PMID 19812035]
- Prkg1 (cGMP-dependent protein kinase 1) activates [this gene product] [SIGNOR, TRIP, iPTMnet; PMID 21402151]
- Phosphorylation at Thr15 by Prkg1 [PhosphoSite, SIGNOR; PMID 21402151]
- Binding partners, no direction known: Mx2 [HPRD, SPIKE, TRIP; PMID 15757897, 17145710]; Trpc3 [HINT, TRIP; PMID 12032305, 33961781, 12377790, 18502908]

Target: Trpc7
Identifier: Q9WVC5
Protein name: Short transient receptor potential channel 7